Polypeptide chain elongation in Enterovibrio coralii

Class: Protein biosynthesis. Proteins placed by automatic annotation (unreviewed entries).

Other members. Genes: efp (ATN88_24605, A0A135I9V0)
